MapMan bin: Lipid metabolism > lipid droplet-associated activities > lipid droplet structural protein (OLEOSIN/OLO)
Species: Lactuca sativa
Database: MapMan bin assignment (PLAZA 5.0)
Identifier: 5.9.2
Parent bin: Lipid metabolism > lipid droplet-associated activities

Genes assigned to this bin (11):
Lsat_1_v5_gn_0_35501, Lsat_1_v5_gn_2_127000, Lsat_1_v5_gn_2_91500, Lsat_1_v5_gn_4_112220, Lsat_1_v5_gn_4_183360, Lsat_1_v5_gn_4_77001, Lsat_1_v5_gn_5_24340, Lsat_1_v5_gn_6_92881, Lsat_1_v5_gn_6_93881, Lsat_1_v5_gn_8_9800, Lsat_1_v5_gn_9_89420
